Quorum sensing - Fusobacterium varium
KEGG pathway fva02024
Organism: Fusobacterium varium (Prokaryotes > Bacteria > Fusobacteriota > Fusobacterium)
Projected from a reference pathway through KEGG orthologs, so not all of it need apply to this organism.
Class: Cellular Processes > Cellular community - prokaryotes

[Genes]
FV113G1_19740: putative aldolase [K08321; EC 2.3.1.245]
trbB (FV113G1_P10120): conjugal transfer protein TrbB [K20527; EC 7.4.2.8]
trbB (FV113G1_P20130): conjugal transfer protein TrbB [K20527; EC 7.4.2.8]
trbC (FV113G1_P10050): conjugal transfer protein TrbC [K20528]
trbC (FV113G1_P20060): conjugal transfer protein TrbC [K20528]
trbD (FV113G1_P10130): conjugal transfer protein TrbD [K20529]
trbD (FV113G1_P20140): conjugal transfer protein TrbD [K20529]
trbE (FV113G1_P10140): conjugal transfer protein TrbE [K20530; EC 7.4.2.8]
trbE (FV113G1_P20150): conjugal transfer protein TrbE [K20530; EC 7.4.2.8]
trbJ (FV113G1_P20240): conjugal transfer protein TrbJ [K20266]
trbJ (FV113G1_P10250): conjugal transfer protein TrbJ [K20266]
trbL (FV113G1_P10260): conjugal transfer protein TrbL [K07344]
trbL (FV113G1_P20250): conjugal transfer protein TrbL [K07344]
trbF (FV113G1_P10060): conjugal transfer protein TrbF [K20531]
trbF (FV113G1_P20070): conjugal transfer protein TrbF [K20531]
trbG (FV113G1_P10080): conjugal transfer protein TrbG [K20532]
trbG (FV113G1_P20090): conjugal transfer protein TrbG [K20532]
trbI (FV113G1_P10090): conjugal transfer protein TrbI [K20533]
trbI (FV113G1_P20100): conjugal transfer protein TrbI [K20533]
FV113G1_16440: amino acid binding protein [K01999]
FV113G1_16450: amino acid ABC transporter permease [K01997]
FV113G1_16460: amino acid ABC transporter permease [K01998]
FV113G1_16470: amino acid ABC transporter ATP-binding protein [K01995]
FV113G1_16480: amino acid ABC transporter ATPase [K01996]
FV113G1_24620: long-chain fatty acid--CoA ligase [K01897; EC 6.2.1.3]
FV113G1_24640: long-chain fatty acid--CoA ligase [K01897; EC 6.2.1.3]
FV113G1_13740: putative transcriptional regulator [K10914]
ribD (FV113G1_30520): riboflavin biosynthesis protein RibD [K11752; EC 3.5.4.26, 1.1.1.193]
FV113G1_29780: outer membrane efflux protein [K18139]
FV113G1_31780: putative ABC transporter substrate-binding protein [K15580]
FV113G1_31770: putative ABC transporter permease protein [K15581]
FV113G1_31760: putative ABC transporter permease protein [K15582]
FV113G1_31750: putative ABC transporter ATP-binding protein [K15583]
FV113G1_31740: putative ABC transporter ATP-binding protein [K10823]
FV113G1_04870: putative ABC transporter, periplasmic component [K02035]
FV113G1_06240: ABC transporter periplasmic component protein [K02035]
FV113G1_32080: putative nickel binding protein [K02035]
FV113G1_06540: putative periplasmic transport protein [K02035]
FV113G1_15450: putative periplasmic transport protein [K02035]
FV113G1_24360: ABC transporter periplasmic component protein [K02035]
FV113G1_24380: ABC transporter periplasmic component protein [K02035]
FV113G1_24400: ABC transporter periplasmic component protein [K02035]
FV113G1_11840: ABC transporter periplasmic component protein [K02035]
FV113G1_20990: putative periplasmic transport protein [K02035]
FV113G1_16390: ABC transporter periplasmic component protein [K02035]
FV113G1_33570: putative periplasmic transport protein [K02035]
FV113G1_08450: putative periplasmic transport protein [K02035]
FV113G1_26340: ABC transporter periplasmic component protein [K02035]
FV113G1_21820: putative heme-binding protein A precursor [K02035]
FV113G1_35440: ABC transporter periplasmic component protein [K02035]
FV113G1_27900: putative heme-binding protein A precursor [K02035]
FV113G1_33560: putative ABC transporter permease [K02033]
FV113G1_21810: putative ABC transporter permease [K02033]
FV113G1_32090: nickel ABC transporter permease [K02034]
FV113G1_33550: putative ABC transporter permease [K02034]
FV113G1_21800: putative ABC transporter permease [K02034]
FV113G1_32070: putative ABC transporter ATP-binding protein [K02031]
FV113G1_21790: putative ABC transporter ATP-binding protein [K02031]
FV113G1_33540: putative ABC transporter ATP-binding protein [K02031]
FV113G1_21780: putative ABC transporter ATP-binding protein [K02032]
FV113G1_32060: putative ABC transporter ATP-binding protein [K02032]
FV113G1_35500: membrane insertase [K03217]
FV113G1_01940: hypothetical protein [K03073]
FV113G1_12130: preprotein translocase subunit SecG [K03075]
secY (FV113G1_34480): preprotein translocase subunit SecY [K03076]
FV113G1_33360: preprotein translocase subunit YajC [K03210]
secA (FV113G1_05110): preprotein translocase subunit SecA [K03070; EC 7.4.2.8]
ftsY (FV113G1_09990): signal recognition particle-docking protein FtsY [K03110]
ffh (FV113G1_28700): signal recognition particle protein [K03106; EC 3.6.5.4]
